Starch and sucrose metabolism in Haloquadratum walsbyi C23
Subsystem of KBase model GCF_000237865.1, a genome-scale metabolic model of Haloquadratum walsbyi C23. It holds 3 reactions and 1 gene.
The model file names no subsystems; reactions are grouped by the subsystem or pathway that their identifiers have in BiGG, VMH, KEGG or MetaCyc, so a group may be only a fragment of its pathway.

1. Amylomaltase (maltotriose), EC 2.4.1.25, 2.4.1.8, 3.2.1.20
   Maltose + Amylotriose <-> D-Glucose + Maltotetraose  (cytosol)
   Genes: malQ

2. Amylomaltase (maltotetraose), EC 2.4.1.25, 2.4.1.8, 3.2.1.20
   Maltose + Maltotetraose <-> D-Glucose + Maltopentaose  (cytosol)
   Genes: malQ

3. Amylomaltase (maltopentaose), EC 2.4.1.25, 2.4.1.8, 3.2.1.20
   Maltose + Maltopentaose <-> D-Glucose + Maltohexaose  (cytosol)
   Genes: malQ